Phytohormone action > strigolactone > perception and signal transduction > signal transducer (MAX2)
Tarenaya hassleriana, MapMan bin assignment (PLAZA 5.0)

Identifier: 11.9.2.2
Parent bin: Phytohormone action > strigolactone > perception and signal transduction

Genes assigned to this bin (2):
- THA.LOC104802258
- THA.LOC104813346
